Nitrate reduction (assimilation) in Streptomyces bathyalis

Class: Nitrogen metabolism. Proteins placed by automatic annotation (unreviewed entries).

Member: assimilatory sulfite reductase (ferredoxin) (EC 1.8.7.1). Genes: nirB (G4Z16_24210, A0A7T1T9R5)
  hydrogen sulfide + 6 oxidized [2Fe-2S]-[ferredoxin] + 3 H2O = sulfite + 6 reduced [2Fe-2S]-[ferredoxin] + 7 H(+) [RHEA:23132]
